NAT8: predicted functional interactions
Reactome functional interaction network. Organism: Homo sapiens.

- NAT8 has a predicted functional interaction (classifier score) with NAT8B (0.96).